EMBL GEMs Imhoffiella purpurea AK35: Alanine and Aspartate Metabolism
Organism: Imhoffiella purpurea AK35
7 reactions and 11 genes.
The model file names no subsystems; reactions are grouped by the subsystem or pathway that their identifiers have in BiGG, VMH, KEGG or MetaCyc, so a group may be only a fragment of its pathway.

1. Alanine racemase (ALAR), EC 5.1.1.1
   L-Alanine ⇌ D-Alanine  (cytosol)
   Genes: WP_043753184.1

2. L-alanine transaminase (ALATA_L), EC 2.6.1.2
   2-Oxoglutarate + L-Alanine ⇌ L-Glutamate + Pyruvate  (cytosol)
   Genes: WP_043750312.1 or WP_043755577.1

3. Aspartate transaminase (ASPTA), EC 2.6.1.1
   2-Oxoglutarate + L-Aspartate ⇌ L-Glutamate + Oxaloacetate  (cytosol)
   Genes: WP_043750312.1 or WP_043750940.1 or WP_043756824.1

4. Aspartate semialdehyde dehydrogenase  irreversible (ASADi), EC 1.2.1.11
   4-Phospho-L-aspartate + H+ + Nicotinamide adenine dinucleotide phosphate - reduced → L-Aspartate 4-semialdehyde + Nicotinamide adenine dinucleotide phosphate + Phosphate  (cytosol)
   Genes: WP_043754462.1

5. Asparagine synthase (glutamine-hydrolysing) (ASNS1), EC 6.3.5.4
   L-Aspartate + ATP + L-Glutamine + H2O → AMP + L-Asparagine + L-Glutamate + H+ + Diphosphate  (cytosol)
   Genes: WP_043750510.1 or WP_043757753.1 or WP_043758180.1

6. L-aspartate oxidase (ASPO1), EC 1.4.3.2
   L-Aspartate + H2O + O2 → Hydrogen peroxide + Ammonium + Oxaloacetate  (cytosol)
   Genes: WP_043754498.1

7. L-aspartase (ASPT), EC 4.3.1.1
   L-Aspartate → Fumarate + Ammonium  (cytosol)
   Genes: WP_043751386.1

Genes: WP_043753184.1, WP_043750312.1, WP_043755577.1, WP_043754462.1, WP_043750510.1, WP_043757753.1, WP_043758180.1, WP_043754498.1, WP_043751386.1, WP_043750940.1, WP_043756824.1